Pathway: Quorum sensing - Desulfotalea psychrophila
KEGG pathway dps02024
Organism: Desulfotalea psychrophila (Prokaryotes > Bacteria > Thermodesulfobacteriota > Desulfotalea)
The steps and any description are KEGG's general ones. This genome's genes are matched to them by orthology.
Class: Cellular Processes > Cellular community - prokaryotes

Interactions and regulation (reference wiring, genes placed by orthology)
  DP0529 [luxS] is linked to R-THMF (relation type not given).

Genes
  DP0529: probable autoinducer-2 production protein (LuxS) [K07173; EC 4.4.1.21]
  DP1619: probable anthranilate synthase, component I [K01657; EC 4.1.3.27]
  DP1620: probable para-aminobenzoate/anthranilate synthase glutamine amidotransferase, component II [K01658; EC 4.1.3.27]
  DP0754: probable phospho-2-dehydro-3-deoxyheptonate aldolase [K01626; EC 2.5.1.54]
  glutamate decarboxylase (DP0385): probable glutamate decarboxylase [K01580; EC 4.1.1.15]
  DPPB12: probable conjugal transfer protein TrbB [K20527; EC 7.4.2.8]
  DPPB13: probable conjugal transfer protein TrbC [K20528]
  DPPB14: probable conjugal transfer protein TrbE [K20530; EC 7.4.2.8]
  DPPB15: probable conjugal transfer protein TrbJ [K20266]
  DPPB16: probable conjugal transfer protein TrbL [K07344]
  DPPB17: probable conjugal transfer protein TrbF [K20531]
  DPPB18: probable conjugal transfer protein TrbG [K20532]
  DPPB20: probable conjugal transfer protein TrbI [K20533]
  DP2194: related to branched-chain amino acid ABC transporter, periplasmic substrate binding protein [K01999]
  DP2490: probable high-affinity branched-chain amino acid ABC-transporter, periplasmic substrate-binding protein [Precursor] [K01999]
  DP1268: probable high-affinity branched-chain amino acid ABC transporter, permease protein [K01997]
  DP2489: probable high-affinity branched-chain amino acid ABC-transporter, permease protein (BraD) [K01997]
  DP1269: probable high-affinity branched-chain amino acid ABC transporter, permease protein [K01998]
  DP2488: probable high-affinity branched-chain amino acid ABC transporter, permease protein [K01998]
  DP1270: probable high-affinity branched-chain amino acid ABC transporter, ATP-binding protein [K01995]
  DP2487: probable high-affinity branched-chain amino acid ABC transporter, ATP-binding protein [K01995]
  DP1271: probable high-affinity branched-chain amino acid ABC transporter, ATP-binding protein [K01996]
  DP2486: probable high-affinity branched-chain amino acid ABC transporter, ATP-binding protein [K01996]
  DP0452: hypothetical protein [K13075; EC 3.1.1.81]
  DP2105: conserved hypothetical protein [K20276]
  DP0067: related to long-chain-fatty-acid--CoA ligase [K01897; EC 6.2.1.3]
  DP0555: probable long chain fatty acid-CoA ligase [K01897; EC 6.2.1.3]
  DP1333: related to long-chain-fatty-acid--CoA ligase [K01897; EC 6.2.1.3]
  DP2785: probable riboflavin biosynthesis protein (RibD) [K11752; EC 3.5.4.26, 1.1.1.193]
  DP1696: probable outer membrane efflux pump channel protein [precursor] [K18139]
  DP0147: related to dipeptide ABC transporter, periplasmic binding protein (DppA) [K02035]
  DP1176: related to oligopeptide ABC transporter, oligopeptide-binding protein [K02035]
  DP1205: related to peptide ABC-transporter, periplasmic substrate binding protein [K02035]
  DP0148: related to dipeptide ABC transporter, permease protein (DppB) [K02033]
  DP1179: probable oligopeptide ABC transporter, permease protein [K02033]
  DP1206: related to peptide ABC transporter, permease protein [K02033]
  DP0149: probable dipeptide ABC transporter, permease protein (DppC) [K02034]
  DP1178: probable oligopeptide ABC transporter, ATP-binding protein [K02031]
  DP1207: related to peptide ABC-transporter, permease protein [K02034]
  DP0150: probable dipeptide ABC transporter, ATP-binding protein (DppD) [K02031]
  DP1208: related to ABC transporter, ATP-binding protein [K02031]
  DP0151: probable dipeptide ABC transporter, ATP-binding protein (DppF) [K02032]
  DP1177: probable oligopeptide ABC transporter, ATP-binding protein [K02032]
  DP0855: conserved hypothetical membrane protein [K03217]
  DP0806: related to protein-export membrane protein SecD [K12257]
  DP1111: related to preprotein translocase secE subunit (partial length) [K03073]
  DP0099: related to secretion protein SecG [K03075]
  DP1145: probable preprotein translocase, SecY subunit [K03076]
  DP0909: conserved hypothetical protein [K03210]
  DP2750: probable preprotein translocase SecA subunit [K03070; EC 7.4.2.8]
  DP2936: probable cell division protein FtsY [K03110]
  DP0115: probable protein-export protein SecB [K03071]
  DP2799: probable signal recognition particle protein (SRP54) [K03106; EC 3.6.5.4]
